Subunit: BUB1
Organism: Homo sapiens

Predicted complexes listed under this subunit:
1. BUB1, RABL6 [hu.MAP]
2. ZNF207, BUB1, BUB3 [hu.MAP3]
3. NDC80, BUB1, ZWINT, SPC24, NUF2, MIS12, SPC25 [CFinder, Compleat]
4. NDC80, BUB1, SMC1A, PMF1, NUF2, MIS12, TLK1, NINL, MAD1L1 [Compleat, NetworkBlast]
5. NDC80, BUB1, UBE3C, PMF1, NUF2, MIS12, TLK1, NINL, MAD1L1 [Compleat, NetworkBlast]
6. NDC80, BUB1, ZWINT, PMF1, SUGP1, SPC24, KNL1, NSL1, NUF2, MIS12, DSN1, SPC25 [hu.MAP3]
7. NDC80, BUB1, TTK, CENPE, PMF1, NUF2, MIS12, CALCOCO1, NINL, MAD1L1 [Compleat, NetworkBlast]